Galactose metabolism in Nocardioides mangrovicus

Class: Carbohydrate metabolism. Proteins placed by automatic annotation (unreviewed entries).

Member: UDP-glucose 4-epimerase (EC 5.1.3.2). Genes: galE (D9V37_06785, A0A3L8P2Q7)
  UDP-alpha-D-glucose = UDP-alpha-D-galactose [RHEA:22168]
